Butanoate metabolism - Pseudodesulfovibrio sediminis
KEGG pathway psef00650
Organism: Pseudodesulfovibrio sediminis (Prokaryotes > Bacteria > Thermodesulfobacteriota > Pseudodesulfovibrio)
Derived from the reference map by orthology, which does not show that the pathway is active here.
Class: Metabolism > Carbohydrate metabolism

## GABA (gamma-Aminobutyrate) shunt (module M00027, partly present)
Step 1: L-Glutamate => 4-Aminobutanoate. Reaction R00261. No gene is listed for this step.
Step 2: 4-Aminobutanoate <=> Succinate semialdehyde. 4-Aminobutanoate + 2-Oxoglutarate <=> Succinate semialdehyde + L-Glutamate (R01648, EC 2.6.1.19). Catalysed by 4-aminobutyrate aminotransferase / (S)-3-amino-2-methylpropionate transaminase / 5-aminovalerate transaminase: gabT (PSDVSF_30070).
Step 3: Succinate semialdehyde => Succinate. Succinate semialdehyde + NAD+ + H2O <=> Succinate + NADH + H+ (R00713, EC 1.2.1.16). Catalysed by succinate-semialdehyde dehydrogenase / glutarate-semialdehyde dehydrogenase: PSDVSF_13040. Alternatively: Succinate semialdehyde + NADP+ + H2O <=> Succinate + NADPH + H+ (R00714, EC 1.2.1.16, 1.2.1.79). Catalysed by succinate-semialdehyde dehydrogenase / glutarate-semialdehyde dehydrogenase: PSDVSF_13040.

## Further reactions
  Succinate <=> Fumarate. Quinone + Succinate <=> Hydroquinone + Fumarate (R02164, EC 1.3.5.1). Catalysed by succinate dehydrogenase flavoprotein subunit: fdrA (PSDVSF_08290); succinate dehydrogenase iron-sulfur subunit: frdB (PSDVSF_08280); succinate dehydrogenase subunit C: frdC (PSDVSF_08300).
  Pyruvate => (S)-2-Acetolactate. (S)-2-Acetolactate + CO2 <=> 2 Pyruvate (R00226, EC 2.2.1.6). Catalysed by acetolactate synthase I/II/III large subunit: ilvB-2 (PSDVSF_02560), ilvB-1 (PSDVSF_03350); acetolactate synthase I/III small subunit: ilvH (PSDVSF_02570), PSDVSF_03360, PSDVSF_21950.
  (R)-Acetoin <=> (R,R)-Butane-2,3-diol. (R,R)-Butane-2,3-diol + NAD+ <=> (R)-Acetoin + NADH + H+ (R02946, EC 1.1.1.4). Catalysed by (R,R)-butanediol dehydrogenase / meso-butanediol dehydrogenase / diacetyl reductase: PSDVSF_13290.
  Diacetyl => (R)-Acetoin. (R)-Acetoin + NAD+ <=> Diacetyl + NADH + H+ (R02855, EC 1.1.1.303). Catalysed by (R,R)-butanediol dehydrogenase / meso-butanediol dehydrogenase / diacetyl reductase: PSDVSF_13290.
  Pyruvate => Acetyl-CoA. 2 Reduced ferredoxin + Acetyl-CoA + CO2 + 2 H+ <=> 2 Oxidized ferredoxin + Pyruvate + CoA (R01196, EC 1.2.7.1, 1.2.7.11). Catalysed by 2-oxoglutarate/2-oxoacid ferredoxin oxidoreductase subunit alpha: PSDVSF_01250, porA (PSDVSF_05130), PSDVSF_22730; 2-oxoglutarate/2-oxoacid ferredoxin oxidoreductase subunit beta: PSDVSF_01260, porB (PSDVSF_05120), PSDVSF_22740; pyruvate-ferredoxin/flavodoxin oxidoreductase: poR_1 (PSDVSF_06180), poR_2 (PSDVSF_10410).
  Butanoyl-CoA <=> Butanoylphosphate. Butanoyl-CoA + Orthophosphate <=> CoA + Butanoylphosphate (R01174, EC 2.3.1.19). Catalysed by phosphate butyryltransferase: ptB (PSDVSF_21960).
  Butanoic acid <=> Butanoylphosphate. ATP + Butanoic acid <=> ADP + Butanoylphosphate (R01688, EC 2.7.2.7). Catalysed by butyrate kinase: buk (PSDVSF_21970).
  meso-2,3-Butanediol <=> (S)-Acetoin. meso-2,3-Butanediol + NAD+ <=> (S)-Acetoin + NADH + H+ (R10504, EC 1.1.1.-). Catalysed by (R,R)-butanediol dehydrogenase / meso-butanediol dehydrogenase / diacetyl reductase: PSDVSF_13290.
